Chorismate biosynthesis in Flagellimonas meridianipacifica

Class: Metabolic intermediate biosynthesis. Proteins placed by automatic annotation (unreviewed entries).

Sub-pathway: chorismate from D-erythrose 4-phosphate and phosphoenolpyruvate
Step 3 of 7: 3-dehydroquinate dehydratase (EC 4.2.1.10). Genes: aroQ (CLV81_3885, A0A2T0MDB2)
  3-dehydroquinate = 3-dehydroshikimate + H2O [RHEA:21096]
Step 5 of 7: shikimate kinase (EC 2.7.1.71). Genes: aroK (CLV81_4128, A0A2T0M6U5)
  shikimate + ATP = 3-phosphoshikimate + ADP + H(+) [RHEA:13121]
Step 6 of 7: 3-phosphoshikimate 1-carboxyvinyltransferase (EC 2.5.1.19). Genes: aroA (CLV81_1871, A0A2T0MJT6)
  3-phosphoshikimate + phosphoenolpyruvate = 5-O-(1-carboxyvinyl)-3-phosphoshikimate + phosphate [RHEA:21256]
Step 7 of 7: chorismate synthase (EC 4.2.3.5). Genes: aroC (CLV81_3173, A0A2T0MB97)
  5-O-(1-carboxyvinyl)-3-phosphoshikimate = chorismate + phosphate [RHEA:21020]
